A KEGG organism pathway
Organism: Gordonia amarae (Prokaryotes > Bacteria > Actinomycetota > Gordonia)
Projected from a reference pathway through KEGG orthologs, so not all of it need apply to this organism.
Only part of this genome's gene assignments is listed here.

[Reactions]
- Propanoyl-CoA <=> Propenoyl-CoA. Propanoyl-CoA + Oxygen <=> Propenoyl-CoA + Hydrogen peroxide (R12356, EC 1.3.3.6). Catalysed by acyl-CoA oxidase: GII34_03960.
- Propenoyl-CoA <=> 3-Hydroxypropionyl-CoA. 3-Hydroxypropionyl-CoA <=> Propenoyl-CoA + H2O (R03045, EC 4.2.1.17). Catalysed by enoyl-CoA hydratase: GII34_03385, GII34_15870; 3-hydroxyacyl-CoA dehydrogenase / enoyl-CoA hydratase / 3-hydroxybutyryl-CoA epimerase: GII34_01835.
- 3-Oxopropanoate => Acetyl-CoA. 3-Oxopropanoate + CoA + NAD+ <=> Acetyl-CoA + CO2 + NADH + H+ (R00705, EC 1.2.1.18, 1.2.1.27). Catalysed by malonate-semialdehyde dehydrogenase (acetylating) / methylmalonate-semialdehyde dehydrogenase: mmsA (GII34_04700), mmsA (GII34_21805).
- 3-Oxopropanoate => Acetyl-CoA. 3-Oxopropanoate + CoA + NADP+ <=> Acetyl-CoA + CO2 + NADPH + H+ (R00706, EC 1.2.1.18). Catalysed by malonate-semialdehyde dehydrogenase (acetylating) / methylmalonate-semialdehyde dehydrogenase: mmsA.
- beta-Alanine <=> 3-Oxopropanoate. beta-Alanine + 2-Oxoglutarate <=> 3-Oxopropanoate + L-Glutamate (R00908, EC 2.6.1.19, 2.6.1.55). Catalysed by 4-aminobutyrate aminotransferase: GII34_11330; 4-aminobutyrate aminotransferase / (S)-3-amino-2-methylpropionate transaminase / 5-aminovalerate transaminase: gabT (GII34_03530); taurine---2-oxoglutarate transaminase: GII34_21810.
- beta-Alanine => Pantothenate. ATP + (R)-Pantoate + beta-Alanine <=> AMP + Diphosphate + Pantothenate (R02473, EC 6.3.2.1). Catalysed by pantoate--beta-alanine ligase: GII34_19030.
- L-Aspartate => beta-Alanine. L-Aspartate <=> beta-Alanine + CO2 (R00489, EC 4.1.1.11, 4.1.1.15). Catalysed by aspartate 1-decarboxylase: GII34_19025; glutamate decarboxylase: GII34_11905.
- 5,6-Dihydrouracil <=> 3-Ureidopropionate. 5,6-Dihydrouracil + H2O <=> 3-Ureidopropionate (R02269, EC 3.5.2.2). Catalysed by dihydropyrimidinase: hydA (GII34_00715).
- 3-Ureidopropionate <=> beta-Alanine. 3-Ureidopropionate + H2O <=> beta-Alanine + CO2 + Ammonia (R00905, EC 3.5.1.6). Catalysed by beta-ureidopropionase / N-carbamoyl-L-amino-acid hydrolase: GII34_00745.
- 3-Aminopropanal => beta-Alanine. 3-Aminopropanal + NAD+ + H2O <=> beta-Alanine + NADH + H+ (R00904, EC 1.2.1.3). Catalysed by aldehyde dehydrogenase (NAD+): GII34_03595, GII34_05165, GII34_06975, GII34_07470, GII34_07510, GII34_09830, GII34_13220, GII34_13240, GII34_18295, GII34_18575, GII34_19740, GII34_19815.
- 4-Aminobutyraldehyde => 4-Aminobutanoate. 4-Aminobutyraldehyde + NAD+ + H2O <=> 4-Aminobutanoate + NADH + H+ (R02549, EC 1.2.1.3). Catalysed by aldehyde dehydrogenase (NAD+): GII34_03595, GII34_05165, GII34_06975, GII34_07470, GII34_07510, GII34_09830, GII34_13220, GII34_13240, GII34_18295, GII34_18575, GII34_19740, GII34_19815.
- 1,3-Diaminopropane => 3-Aminopropanal. 1,3-Diaminopropane + Oxygen + H2O <=> 3-Aminopropanal + Ammonia + Hydrogen peroxide (R03139, EC 1.4.3.21). Catalysed by primary-amine oxidase: GII34_03520.

This pathway is beta-Alanine metabolism - Gordonia amarae.
KEGG pathway gam00410
Class: Metabolism > Metabolism of other amino acids
